AMP biosynthesis via de novo pathway in Methylobacterium aquaticum

Class: Purine metabolism. Proteins placed by automatic annotation (unreviewed entries).

Sub-pathway: AMP from IMP
Step 1 of 2: adenylosuccinate synthase (EC 6.3.4.4). Genes: purA (Maq22A_1p30685, A0A0C6FIY9), purA (VP06_17980, A0A0J6SEY8)
  IMP + L-aspartate + GTP = N(6)-(1,2-dicarboxyethyl)-AMP + GDP + phosphate + 2 H(+) [RHEA:15753]
Step 2 of 2: adenylosuccinate lyase (EC 4.3.2.2). Genes: purB (Maq22A_1p30715, A0A0C6FSL5), VP06_13010 (A0A0J6SP44)
  (2S)-2-[5-amino-1-(5-phospho-beta-D-ribosyl)imidazole-4-carboxamido]succinate = 5-amino-1-(5-phospho-beta-D-ribosyl)imidazole-4-carboxamide + fumarate [RHEA:23920]
  N(6)-(1,2-dicarboxyethyl)-AMP = fumarate + AMP [RHEA:16853]
